Pathway: Purine metabolism - Ursus arctos (brown bear)
KEGG pathway uah00230
Organism: Ursus arctos (brown bear) (Eukaryotes > Animals > Mammals > Carnivora)
Genes are placed on KEGG's reference pathway by orthology. The organism may not use every step.
Class: Metabolism > Nucleotide metabolism

De novo purine biosynthesis, PRPP + glutamine => IMP (module M00048, complete in this genome)
(1) 5-Phospho-alpha-D-ribose 1-diphosphate + L-Glutamine => 5-Phosphoribosylamine. 5-Phosphoribosylamine + Diphosphate + L-Glutamate <=> L-Glutamine + 5-Phospho-alpha-D-ribose 1-diphosphate + H2O (R01072, EC 2.4.2.14). Catalysed by amidophosphoribosyltransferase: PPAT (113262520).
(2) 5-Phosphoribosylamine => 5'-Phosphoribosylglycinamide. ATP + 5-Phosphoribosylamine + Glycine <=> ADP + Orthophosphate + 5'-Phosphoribosylglycinamide (R04144, EC 6.3.4.13). Catalysed by phosphoribosylamine--glycine ligase / phosphoribosylglycinamide formyltransferase / phosphoribosylformylglycinamidine cyclo-ligase: GART (113264297).
(3) 5'-Phosphoribosylglycinamide => 5'-Phosphoribosyl-N-formylglycinamide. 10-Formyltetrahydrofolate + 5'-Phosphoribosylglycinamide <=> Tetrahydrofolate + 5'-Phosphoribosyl-N-formylglycinamide (R04325, EC 2.1.2.2). Catalysed by phosphoribosylamine--glycine ligase / phosphoribosylglycinamide formyltransferase / phosphoribosylformylglycinamidine cyclo-ligase: GART.
(4) 5'-Phosphoribosyl-N-formylglycinamide => 2-(Formamido)-N1-(5'-phosphoribosyl)acetamidine. ATP + 5'-Phosphoribosyl-N-formylglycinamide + L-Glutamine + H2O <=> ADP + Orthophosphate + 2-(Formamido)-N1-(5'-phosphoribosyl)acetamidine + L-Glutamate (R04463, EC 6.3.5.3). Catalysed by phosphoribosylformylglycinamidine synthase: PFAS (113271180).
(5) 2-(Formamido)-N1-(5'-phosphoribosyl)acetamidine => Aminoimidazole ribotide. ATP + 2-(Formamido)-N1-(5'-phosphoribosyl)acetamidine <=> ADP + Orthophosphate + Aminoimidazole ribotide (R04208, EC 6.3.3.1). Catalysed by phosphoribosylamine--glycine ligase / phosphoribosylglycinamide formyltransferase / phosphoribosylformylglycinamidine cyclo-ligase: GART.
(6) Aminoimidazole ribotide => 5-Carboxyamino-1-(5-phospho-D-ribosyl)imidazole. Reaction R07404. No gene is listed for this step.
(7) 5-Carboxyamino-1-(5-phospho-D-ribosyl)imidazole <=> 1-(5-Phospho-D-ribosyl)-5-amino-4-imidazolecarboxylate. Reaction R07405. No gene is listed for this step.
* Alternative to steps 6-7: Aminoimidazole ribotide <=> 1-(5-Phospho-D-ribosyl)-5-amino-4-imidazolecarboxylate. 1-(5-Phospho-D-ribosyl)-5-amino-4-imidazolecarboxylate <=> Aminoimidazole ribotide + CO2 (R04209, EC 4.1.1.21). Catalysed by phosphoribosylaminoimidazole carboxylase / phosphoribosylaminoimidazole-succinocarboxamide synthase: PAICS (113262521).
(8) 1-(5-Phospho-D-ribosyl)-5-amino-4-imidazolecarboxylate <=> 1-(5'-Phosphoribosyl)-5-amino-4-(N-succinocarboxamide)-imidazole. ATP + 1-(5-Phospho-D-ribosyl)-5-amino-4-imidazolecarboxylate + L-Aspartate <=> ADP + Orthophosphate + 1-(5'-Phosphoribosyl)-5-amino-4-(N-succinocarboxamide)-imidazole (R04591, EC 6.3.2.6). Catalysed by phosphoribosylaminoimidazole carboxylase / phosphoribosylaminoimidazole-succinocarboxamide synthase: PAICS.
(9) 1-(5'-Phosphoribosyl)-5-amino-4-(N-succinocarboxamide)-imidazole <=> 1-(5'-Phosphoribosyl)-5-amino-4-imidazolecarboxamide. 1-(5'-Phosphoribosyl)-5-amino-4-(N-succinocarboxamide)-imidazole <=> Fumarate + 1-(5'-Phosphoribosyl)-5-amino-4-imidazolecarboxamide (R04559, EC 4.3.2.2). Catalysed by adenylosuccinate lyase: ADSL (113241749).
(10) 1-(5'-Phosphoribosyl)-5-amino-4-imidazolecarboxamide => 1-(5'-Phosphoribosyl)-5-formamido-4-imidazolecarboxamide. 10-Formyltetrahydrofolate + 1-(5'-Phosphoribosyl)-5-amino-4-imidazolecarboxamide <=> Tetrahydrofolate + 1-(5'-Phosphoribosyl)-5-formamido-4-imidazolecarboxamide (R04560, EC 2.1.2.3). Catalysed by phosphoribosylaminoimidazolecarboxamide formyltransferase / IMP cyclohydrolase: ATIC (113250494).
(11) 1-(5'-Phosphoribosyl)-5-formamido-4-imidazolecarboxamide <=> IMP. IMP + H2O <=> 1-(5'-Phosphoribosyl)-5-formamido-4-imidazolecarboxamide (R01127, EC 3.5.4.10). Catalysed by phosphoribosylaminoimidazolecarboxamide formyltransferase / IMP cyclohydrolase: ATIC.

Adenine ribonucleotide degradation, AMP => Urate (module M00958, complete in this genome)
(1) AMP => IMP. AMP + H2O <=> IMP + Ammonia (R00181, EC 3.5.4.6). Catalysed by AMP deaminase: AMPD3 (113245788), AMPD2 (113244918), AMPD1 (113244436).
(2) IMP => Inosine. IMP + H2O <=> Inosine + Orthophosphate (R01126, EC 3.1.3.5). Catalysed by 5'-nucleotidase: NT5M (113271305), NT5C1A (113268245), NT5C1B (113270176), NT5C2 (113251884), NT5C (113244644); 5'-nucleotidase: NT5E (113261050).
(3) From the substrate of step 1: AMP => Adenosine. AMP + H2O <=> Adenosine + Orthophosphate (R00183, EC 3.1.3.5). Catalysed by 5'-nucleotidase: NT5M, NT5C1A, NT5C1B, NT5C2, NT5C; 5'-nucleotidase: NT5E.
(4) Adenosine => Inosine. Adenosine + H2O <=> Inosine + Ammonia (R01560, EC 3.5.4.4). Catalysed by adenosine deaminase: ADA (113258634); purine-nucleoside/S-methyl-5'-thioadenosine phosphorylase / adenosine deaminase: LACC1 (113251362); adenosine deaminase CECR1: ADA2 (113258056).
(5) Inosine <=> Hypoxanthine. Inosine + Orthophosphate <=> Hypoxanthine + alpha-D-Ribose 1-phosphate (R01863, EC 2.4.2.1). Catalysed by purine-nucleoside phosphorylase: PNP (113248957); purine-nucleoside/S-methyl-5'-thioadenosine phosphorylase / adenosine deaminase: LACC1.
(6) Hypoxanthine => Xanthine. Hypoxanthine + NAD+ + H2O <=> Xanthine + NADH + H+ (R01768, EC 1.17.1.4). Catalysed by xanthine dehydrogenase/oxidase: XDH (113240940). Alternatively: Hypoxanthine + Oxygen + H2O <=> Xanthine + Hydrogen peroxide (R01769, EC 1.17.3.2). Catalysed by xanthine dehydrogenase/oxidase: XDH.
(7) Xanthine => Urate. Xanthine + NAD+ + H2O <=> Urate + NADH + H+ (R02103, EC 1.17.1.4). Catalysed by xanthine dehydrogenase/oxidase: XDH. Alternatively: Xanthine + H2O + Oxygen <=> Urate + Hydrogen peroxide (R02107, EC 1.17.3.2). Catalysed by xanthine dehydrogenase/oxidase: XDH.

Adenine ribonucleotide biosynthesis, IMP => ADP,ATP (module M00049, complete in this genome)
(1) IMP => N6-(1,2-Dicarboxyethyl)-AMP. GTP + IMP + L-Aspartate <=> GDP + Orthophosphate + N6-(1,2-Dicarboxyethyl)-AMP (R01135, EC 6.3.4.4). Catalysed by adenylosuccinate synthase: ADSS1 (113267196), ADSS2 (113262960).
(2) N6-(1,2-Dicarboxyethyl)-AMP => AMP. N6-(1,2-Dicarboxyethyl)-AMP <=> Fumarate + AMP (R01083, EC 4.3.2.2). Catalysed by adenylosuccinate lyase: ADSL.
(3) AMP <=> ADP. ATP + AMP <=> 2 ADP (R00127, EC 2.7.4.3). Catalysed by adenylate kinase: AK4 (113254569), AK5 (113254505), AK1 (113266444), AK7 (113267291), AK8 (113266549), AK2 (113268337); adenylate kinase: AK6 (113255253); adenylate/nucleoside-diphosphate kinase: AK9 (113264689). Alternatively: Nucleoside triphosphate + AMP <=> NDP + ADP (R00333, EC 2.7.4.10). Catalysed by nucleoside-triphosphate--adenylate kinase: AK3 (113270164), 113249018, 113261603.
(4) ADP <=> ATP. ATP + NDP <=> ADP + Nucleoside triphosphate (R00331, EC 2.7.4.6). Catalysed by nucleoside-diphosphate kinase: NME2 (113265641), NME1 (113265643), NME4 (113245373), NME7 (113262864), NME3 (113245121), NME6 (113256827); adenylate/nucleoside-diphosphate kinase: AK9.

Guanine ribonucleotide biosynthesis, IMP => GDP,GTP (module M00050, complete in this genome)
(1) IMP => Xanthosine 5'-phosphate. IMP + NAD+ + H2O <=> Xanthosine 5'-phosphate + NADH + H+ (R01130, EC 1.1.1.205). Catalysed by IMP dehydrogenase: IMPDH1 (113263791), IMPDH2 (113256856).
(2) Xanthosine 5'-phosphate => GMP. ATP + Xanthosine 5'-phosphate + Ammonia <=> AMP + Diphosphate + GMP (R01230, EC 6.3.5.2). Catalysed by GMP synthase (glutamine-hydrolysing): GMPS (113254098). Alternatively: ATP + Xanthosine 5'-phosphate + L-Glutamine + H2O <=> AMP + Diphosphate + GMP + L-Glutamate (R01231, EC 6.3.5.2). Catalysed by GMP synthase (glutamine-hydrolysing): GMPS.
(3) GMP <=> GDP. ATP + GMP <=> ADP + GDP (R00332, EC 2.7.4.8). Catalysed by guanylate kinase: GUK1 (113247505).
(4) GDP <=> GTP. ATP + GDP <=> ADP + GTP (R00330, EC 2.7.4.6). Catalysed by nucleoside-diphosphate kinase: NME2, NME1, NME4, NME7, NME3, NME6; adenylate/nucleoside-diphosphate kinase: AK9.

Guanine ribonucleotide degradation, GMP => Urate (module M00959, complete in this genome)
(1) GMP => Guanosine. GMP + H2O <=> Guanosine + Orthophosphate (R01227, EC 3.1.3.5). Catalysed by 5'-nucleotidase: NT5M, NT5C1A, NT5C1B, NT5C2, NT5C; 5'-nucleotidase: NT5E.
(2) Guanosine <=> Guanine. Guanosine + Orthophosphate <=> Guanine + alpha-D-Ribose 1-phosphate (R02147, EC 2.4.2.1). Catalysed by purine-nucleoside phosphorylase: PNP; purine-nucleoside/S-methyl-5'-thioadenosine phosphorylase / adenosine deaminase: LACC1.
(3) Guanine => Xanthine. Guanine + H2O <=> Xanthine + Ammonia (R01676, EC 3.5.4.3). Catalysed by guanine deaminase: GDA (113270225).
(4) Xanthine => Urate. Reaction R02103 (XDH), as in step 7 of module M00958. Alternatively: Reaction R02107 (XDH), as in step 7 of module M00958.

Deoxyribonucleotide biosynthesis, ADP/GDP/CDP/UDP => dATP/dGTP/dCTP/dUTP (module M00053, complete in this genome)
(1) ADP => dADP. dADP + Thioredoxin disulfide + H2O <=> Thioredoxin + ADP (R02017, EC 1.17.4.1). Catalysed by ribonucleoside-diphosphate reductase subunit M1: RRM1 (113269248); ribonucleoside-diphosphate reductase subunit M2: RRM2B (113252861), RRM2 (113269810).
(2) dADP <=> dATP. ATP + dADP <=> ADP + dATP (R01137, EC 2.7.4.6). Catalysed by nucleoside-diphosphate kinase: NME2, NME1, NME4, NME7, NME3, NME6; adenylate/nucleoside-diphosphate kinase: AK9.
(3) New starting compound: GDP => dGDP. dGDP + Thioredoxin disulfide + H2O <=> GDP + Thioredoxin (R02019, EC 1.17.4.1). Catalysed by ribonucleoside-diphosphate reductase subunit M1: RRM1; ribonucleoside-diphosphate reductase subunit M2: RRM2B, RRM2.
(4) dGDP <=> dGTP. ATP + dGDP <=> ADP + dGTP (R01857, EC 2.7.4.6). Catalysed by nucleoside-diphosphate kinase: NME2, NME1, NME4, NME7, NME3, NME6; adenylate/nucleoside-diphosphate kinase: AK9.
(5) New starting compound: CDP => dCDP. dCDP + Thioredoxin disulfide + H2O <=> Thioredoxin + CDP (R02024, EC 1.17.4.1). Catalysed by ribonucleoside-diphosphate reductase subunit M1: RRM1; ribonucleoside-diphosphate reductase subunit M2: RRM2B, RRM2.
(6) dCDP => dCTP. ATP + dCDP <=> ADP + dCTP (R02326, EC 2.7.4.6). Catalysed by nucleoside-diphosphate kinase: NME2, NME1, NME4, NME7, NME3, NME6; adenylate/nucleoside-diphosphate kinase: AK9.
(7) New starting compound: UDP => dUDP. dUDP + Thioredoxin disulfide + H2O <=> Thioredoxin + UDP (R02018, EC 1.17.4.1). Catalysed by ribonucleoside-diphosphate reductase subunit M1: RRM1; ribonucleoside-diphosphate reductase subunit M2: RRM2B, RRM2.
(8) dUDP => dUTP. ATP + dUDP <=> ADP + dUTP (R02331, EC 2.7.4.6). Catalysed by nucleoside-diphosphate kinase: NME2, NME1, NME4, NME7, NME3, NME6; adenylate/nucleoside-diphosphate kinase: AK9.

Purine degradation, xanthine => urea (module M00546, partly present)
(1) Xanthine => Urate. Reaction R02103 (XDH), as in step 7 of module M00958. Alternatively: Reaction R02107 (XDH), as in step 7 of module M00958.
(2) Urate => 5-Hydroxyisourate. Urate + Oxygen + H2O <=> 5-Hydroxyisourate + Hydrogen peroxide (R02106, EC 1.7.3.3). Catalysed by urate oxidase: 113254484.
(3) 5-Hydroxyisourate => 5-Hydroxy-2-oxo-4-ureido-2,5-dihydro-1H-imidazole-5-carboxylate. 5-Hydroxyisourate + H2O <=> 5-Hydroxy-2-oxo-4-ureido-2,5-dihydro-1H-imidazole-5-carboxylate (R06601, EC 3.5.2.17). Catalysed by 5-hydroxyisourate hydrolase: 113252115.
(4) 5-Hydroxy-2-oxo-4-ureido-2,5-dihydro-1H-imidazole-5-carboxylate => (S)-Allantoin. 5-Hydroxy-2-oxo-4-ureido-2,5-dihydro-1H-imidazole-5-carboxylate <=> (S)-Allantoin + CO2 (R06604, EC 4.1.1.97). Catalysed by 2-oxo-4-hydroxy-4-carboxy-5-ureidoimidazoline decarboxylase: URAD (113251209).
(5) (S)-Allantoin <=> Allantoate. Reaction R02425. No gene is listed for this step.
(6) Allantoate <=> Urea. Reaction R02422. No gene is listed for this step.

Further reactions
* D-Ribose 5-phosphate => 5-Phospho-alpha-D-ribose 1-diphosphate. ATP + D-Ribose 5-phosphate <=> AMP + 5-Phospho-alpha-D-ribose 1-diphosphate (R01049, EC 2.7.6.1). Catalysed by ribose-phosphate pyrophosphokinase: PRPS1 (113241229), PRPS2 (113240731), PRPS1L1 (113266377).
* 1-(5'-Phosphoribosyl)-5-amino-4-imidazolecarboxamide <=> 5-Amino-4-imidazolecarboxyamide. 1-(5'-Phosphoribosyl)-5-amino-4-imidazolecarboxamide + Diphosphate <=> 5-Amino-4-imidazolecarboxyamide + 5-Phospho-alpha-D-ribose 1-diphosphate (R04378, EC 2.4.2.7). Catalysed by adenine phosphoribosyltransferase: APRT (113252144).
* Hypoxanthine => IMP. IMP + Diphosphate <=> Hypoxanthine + 5-Phospho-alpha-D-ribose 1-diphosphate (R01132, EC 2.4.2.8). Catalysed by hypoxanthine phosphoribosyltransferase: HPRT1 (113270974).
* Adenine <=> Deoxyadenosine. Deoxyadenosine + Orthophosphate <=> Adenine + 2-Deoxy-D-ribose 1-phosphate (R02557, EC 2.4.2.1). Catalysed by purine-nucleoside phosphorylase: PNP.
* Deoxyadenosine => dAMP. ATP + Deoxyadenosine <=> ADP + dAMP (R02089, EC 2.7.1.76). Catalysed by deoxycitidine/deoxyadenosine/deoxyguanosine kinase: DCK (113263298).
* dAMP <=> dADP. ATP + dAMP <=> ADP + dADP (R01547, EC 2.7.4.3). Catalysed by adenylate kinase: AK4, AK5, AK1, AK7, AK8, AK2; adenylate kinase: AK6; adenylate/nucleoside-diphosphate kinase: AK9.
* dAMP <=> Deoxyadenosine. dAMP + H2O <=> Deoxyadenosine + Orthophosphate (R02088, EC 3.1.3.5, 3.1.3.89). Catalysed by 5'-nucleotidase: NT5M, NT5C1A, NT5C1B, NT5C2, NT5C; 5'-deoxynucleotidase: HDDC2 (113259412); 5'-nucleotidase: NT5E.
* Deoxyadenosine => Deoxyinosine. Deoxyadenosine + H2O <=> Deoxyinosine + Ammonia (R02556, EC 3.5.4.4). Catalysed by adenosine deaminase: ADA; adenosine deaminase CECR1: ADA2.
* Deoxyinosine <=> Hypoxanthine. Deoxyinosine + Orthophosphate <=> Hypoxanthine + 2-Deoxy-D-ribose 1-phosphate (R02748, EC 2.4.2.1). Catalysed by purine-nucleoside phosphorylase: PNP.
* Adenine => 8-Hydroxyadenine. Adenine + NAD+ + H2O <=> 8-Hydroxyadenine + NADH + H+ (R12987, EC 1.17.1.4). Catalysed by xanthine dehydrogenase/oxidase: XDH.
* 8-Hydroxyadenine => 2,8-Dihydroxyadenine. 8-Hydroxyadenine + NAD+ + H2O <=> 2,8-Dihydroxyadenine + NADH + H+ (R12988, EC 1.17.1.4). Catalysed by xanthine dehydrogenase/oxidase: XDH.
* 8-Hydroxyadenine => 2,8-Dihydroxyadenine. 8-Hydroxyadenine + H2O + Oxygen <=> 2,8-Dihydroxyadenine + Hydrogen peroxide (R12990, EC 1.17.3.2). Catalysed by xanthine dehydrogenase/oxidase: XDH.
* Adenine => 8-Hydroxyadenine. Adenine + H2O + Oxygen <=> 8-Hydroxyadenine + Hydrogen peroxide (R12989, EC 1.17.3.2). Catalysed by xanthine dehydrogenase/oxidase: XDH.
* AMP <=> Adenine. AMP + Diphosphate <=> Adenine + 5-Phospho-alpha-D-ribose 1-diphosphate (R00190, EC 2.4.2.7). Catalysed by adenine phosphoribosyltransferase: APRT.
* Adenosine <=> AMP. ATP + Adenosine <=> ADP + AMP (R00185, EC 2.7.1.20). Catalysed by adenosine kinase: ADK (113259197).
* Adenosine <=> Adenine. Adenosine + Orthophosphate <=> Adenine + alpha-D-Ribose 1-phosphate (R01561, EC 2.4.2.1). Catalysed by purine-nucleoside phosphorylase: PNP; purine-nucleoside/S-methyl-5'-thioadenosine phosphorylase / adenosine deaminase: LACC1.
* Xanthine => Xanthosine 5'-phosphate. Xanthosine 5'-phosphate + Diphosphate <=> Xanthine + 5-Phospho-alpha-D-ribose 1-diphosphate (R02142, EC 2.4.2.8). Catalysed by hypoxanthine phosphoribosyltransferase: HPRT1.
* Xanthosine 5'-phosphate => Xanthosine. Xanthosine 5'-phosphate + H2O <=> Xanthosine + Orthophosphate (R02719, EC 3.1.3.5). Catalysed by 5'-nucleotidase: NT5M, NT5C1A, NT5C1B, NT5C2, NT5C; 5'-nucleotidase: NT5E.
* Xanthosine <=> Xanthine. Xanthosine + Orthophosphate <=> Xanthine + alpha-D-Ribose 1-phosphate (R02297, EC 2.4.2.1). Catalysed by purine-nucleoside phosphorylase: PNP.
* ADP => AMP. ADP + H2O <=> AMP + Orthophosphate (R00122, EC 3.6.1.5). Catalysed by apyrase: ENTPD8 (113248440), ENTPD1 (113251758), ENTPD3 (113253806).
* P1,P4-Bis(5'-adenosyl)tetraphosphate => ATP. P1,P4-Bis(5'-adenosyl)tetraphosphate + H2O <=> ATP + AMP (R00184, EC 3.6.1.17). Catalysed by bis(5'-nucleosidyl)-tetraphosphatase: NUDT2 (113260512).
* ATP => ADP. ATP + H2O <=> ADP + Orthophosphate (R00086, EC 3.6.1.15, 3.6.1.5, 3.6.1.-). Catalysed by adenosinetriphosphatase: ENTPD2 (113248650); apyrase: ENTPD8, ENTPD1, ENTPD3; nucleoside-triphosphatase: NTPCR (113259022).
* ATP => AMP. ATP + H2O <=> AMP + Diphosphate (R00087, EC 3.6.1.9). Catalysed by ectonucleotide pyrophosphatase/phosphodiesterase family member 1/3: ENPP3 (113259449), ENPP1 (113259450).
* ATP => 3',5'-Cyclic AMP. ATP <=> 3',5'-Cyclic AMP + Diphosphate (R00089, EC 4.6.1.1). Catalysed by adenylate cyclase 1: ADCY1 (113257705); adenylate cyclase 2: ADCY2 (113260807); adenylate cyclase 3: ADCY3 (113270586); adenylate cyclase 4: ADCY4 (113246056); adenylate cyclase 5: ADCY5 (113252326); adenylate cyclase 6: ADCY6 (113257671); adenylate cyclase 7: ADCY7 (113252223); adenylate cyclase 8: ADCY8 (113252717); adenylate cyclase 9: ADCY9 (113270857); adenylate cyclase 10: 113261044, ADCY10 (113262877).
* 3',5'-Cyclic AMP => AMP. 3',5'-Cyclic AMP + H2O <=> AMP (R00191, EC 3.1.4.17, 3.1.4.53). Catalysed by cAMP-specific phosphodiesterase 4: PDE4A (113242988), PDE4D (113254908), PDE4B (113254561), PDE4C (113256711); cGMP-inhibited 3',5'-cyclic phosphodiesterase B: PDE3B (113246251); dual 3',5'-cyclic-AMP and -GMP phosphodiesterase 11: PDE11A (113250721); calcium/calmodulin-dependent 3',5'-cyclic nucleotide phosphodiesterase: PDE1A (113250695), PDE1C (113262440), PDE1B (113257511); cGMP-dependent 3',5'-cyclic phosphodiesterase: PDE2A (113269273); high affinity cAMP-specific 3',5'-cyclic phosphodiesterase 7: PDE7B (113259477), PDE7A (113268055); high affinity cAMP-specific and IBMX-insensitive 3',5'-cyclic phosphodiesterase 8: PDE8A (113263738), PDE8B (113255180); cGMP-inhibited 3',5'-cyclic phosphodiesterase A: PDE3A (113257829).
* GMP => IMP. IMP + Ammonia + NADP+ <=> GMP + NADPH + H+ (R01134, EC 1.7.1.7). Catalysed by GMP reductase: GMPR2 (113246032), GMPR (113264491).
* Guanine => GMP. GMP + Diphosphate <=> Guanine + 5-Phospho-alpha-D-ribose 1-diphosphate (R01229, EC 2.4.2.8). Catalysed by hypoxanthine phosphoribosyltransferase: HPRT1.
* GDP => GMP. GDP + H2O <=> GMP + Orthophosphate (R00328, EC 3.6.1.5, 3.6.1.6). Catalysed by apyrase: ENTPD8, ENTPD1, ENTPD3; ectonucleoside triphosphate diphosphohydrolase 5/6: ENTPD5 (113270347); ectonucleoside triphosphate diphosphohydrolase 4: ENTPD4 (113269982).
* dGTP => dGMP. dGTP + H2O <=> dGMP + Diphosphate (R01855, EC 3.6.1.-). Catalysed by XTP/dITP diphosphohydrolase: ITPA (113258397).
* dGMP <=> Deoxyguanosine. dGMP + H2O <=> Deoxyguanosine + Orthophosphate (R01968, EC 3.1.3.5, 3.1.3.89). Catalysed by 5'-nucleotidase: NT5M, NT5C1A, NT5C1B, NT5C2, NT5C; 5'-deoxynucleotidase: HDDC2; 5'-nucleotidase: NT5E.
* Deoxyguanosine <=> dGMP. ATP + Deoxyguanosine <=> ADP + dGMP (R01967, EC 2.7.1.113). Catalysed by deoxycitidine/deoxyadenosine/deoxyguanosine kinase: DCK; deoxyguanosine kinase: DGUOK (113243857).
* dGMP <=> dGDP. ATP + dGMP <=> ADP + dGDP (R02090, EC 2.7.4.8). Catalysed by guanylate kinase: GUK1.
* N6-Succino-2-amino-2'-deoxyadenylate => dZMP. N6-Succino-2-amino-2'-deoxyadenylate <=> dZMP + Fumarate (R12851, EC 4.3.2.2). Catalysed by adenylosuccinate lyase: ADSL.
* dZMP => dZDP. dZMP + ATP <=> dZDP + ADP (R12852, EC 2.7.4.8). Catalysed by guanylate kinase: GUK1.
* dZDP => dZTP. dZDP + ATP <=> dZTP + ADP (R12853, EC 2.7.4.6). Catalysed by nucleoside-diphosphate kinase: NME2, NME1, NME4, NME7, NME3, NME6.
* Deoxyguanosine <=> Guanine. Deoxyguanosine + Orthophosphate <=> Guanine + 2-Deoxy-D-ribose 1-phosphate (R01969, EC 2.4.2.1). Catalysed by purine-nucleoside phosphorylase: PNP.
* GTP => GDP. GTP + H2O <=> GDP + Orthophosphate (R00335, EC 3.6.1.5). Catalysed by apyrase: ENTPD8, ENTPD1, ENTPD3.
* GTP => GMP. GTP + H2O <=> GMP + Diphosphate (R00426, EC 3.6.1.9). Catalysed by ectonucleotide pyrophosphatase/phosphodiesterase family member 1/3: ENPP3, ENPP1.
* Guanosine 3'-diphosphate 5'-triphosphate <=> Guanosine 3',5'-bis(diphosphate). Guanosine 3'-diphosphate 5'-triphosphate + H2O <=> Guanosine 3',5'-bis(diphosphate) + Orthophosphate (R03409, EC 3.6.1.11). Catalysed by exopolyphosphatase: PRUNE1 (113246187).
* Guanosine 3',5'-bis(diphosphate) <=> GDP. Guanosine 3',5'-bis(diphosphate) + H2O <=> GDP + Diphosphate (R00336, EC 3.1.7.2). Catalysed by guanosine-3',5'-bis(diphosphate) 3'-pyrophosphohydrolase: HDDC3 (113263717).
* GTP => 3',5'-Cyclic GMP. GTP <=> 3',5'-Cyclic GMP + Diphosphate (R00434, EC 4.6.1.1, 4.6.1.2). Catalysed by adenylate cyclase 1: ADCY1; adenylate cyclase 2: ADCY2; adenylate cyclase 3: ADCY3; adenylate cyclase 4: ADCY4; adenylate cyclase 5: ADCY5; adenylate cyclase 6: ADCY6; adenylate cyclase 7: ADCY7; adenylate cyclase 8: ADCY8; adenylate cyclase 9: ADCY9; adenylate cyclase 10: 113261044, ADCY10; guanylate cyclase soluble subunit alpha: GUCY1A1 (113255781), GUCY1A2 (113260215); guanylate cyclase soluble subunit beta: 113251013, GUCY1B1 (113255783); heat-stable enterotoxin receptor: GUCY2C (113257858); guanylate cyclase 2D/E: 113269343, GUCY2D (113271141); guanylate cyclase 2F: GUCY2F (113241196); atrial natriuretic peptide receptor 1: NPR1 (113245333); atrial natriuretic peptide receptor 2: NPR2 (113260460).
* 3',5'-Cyclic GMP => GMP. 3',5'-Cyclic GMP + H2O <=> GMP (R01234, EC 3.1.4.17, 3.1.4.35). Catalysed by rod cGMP-specific 3',5'-cyclic phosphodiesterase subunit alpha: PDE6A (113263938); cGMP-inhibited 3',5'-cyclic phosphodiesterase B: PDE3B; dual 3',5'-cyclic-AMP and -GMP phosphodiesterase 11: PDE11A; calcium/calmodulin-dependent 3',5'-cyclic nucleotide phosphodiesterase: PDE1A, PDE1C, PDE1B; rod cGMP-specific 3',5'-cyclic phosphodiesterase subunit beta: PDE6B (113245735); cone cGMP-specific 3',5'-cyclic phosphodiesterase subunit alpha': PDE6C (113243179); retinal rod rhodopsin-sensitive cGMP 3',5'-cyclic phosphodiesterase subunit delta: PDE6D (113250346); retinal rod rhodopsin-sensitive cGMP 3',5'-cyclic phosphodiesterase subunit gamma: PDE6G (113244513); retinal cone rhodopsin-sensitive cGMP 3',5'-cyclic phosphodiesterase subunit gamma: PDE6H (113257848); high affinity cGMP-specific 3',5'-cyclic phosphodiesterase 9: PDE9A (113254876); cGMP-specific 3',5'-cyclic phosphodiesterase: PDE5A (113255615); cGMP-dependent 3',5'-cyclic phosphodiesterase: PDE2A; cGMP-inhibited 3',5'-cyclic phosphodiesterase A: PDE3A.
* GTP => P1,P4-Bis(5'-guanosyl) tetraphosphate. P1,P4-Bis(5'-guanosyl) tetraphosphate + H2O <=> GTP + GMP (R01232, EC 3.6.1.17). Catalysed by bis(5'-nucleosidyl)-tetraphosphatase: NUDT2.
* P1,P3-Bis(5'-adenosyl) triphosphate => ADP. P1,P3-Bis(5'-adenosyl) triphosphate + H2O <=> ADP + AMP (R00187, EC 3.6.1.29). Catalysed by bis(5'-adenosyl)-triphosphatase: FHIT (113256508); ectonucleotide pyrophosphatase/phosphodiesterase family member 4: ENPP4 (113261238).
* ITP => IDP. ITP + H2O <=> IDP + Orthophosphate (R00719, EC 3.6.1.5). Catalysed by apyrase: ENTPD8, ENTPD1, ENTPD3.
* IDP <=> ITP. ATP + IDP <=> ADP + ITP (R00722, EC 2.7.4.6). Catalysed by nucleoside-diphosphate kinase: NME2, NME1, NME4, NME7, NME3, NME6; adenylate/nucleoside-diphosphate kinase: AK9.
* ITP => IMP. ITP + H2O <=> IMP + Diphosphate (R00720, EC 3.6.1.66). Catalysed by XTP/dITP diphosphohydrolase: ITPA.
* IDP => IMP. IDP + H2O <=> IMP + Orthophosphate (R00961, EC 3.6.1.5, 3.6.1.6, 3.6.1.64). Catalysed by apyrase: ENTPD8, ENTPD1, ENTPD3; ectonucleoside triphosphate diphosphohydrolase 5/6: ENTPD5; ectonucleoside triphosphate diphosphohydrolase 4: ENTPD4; U8 snoRNA-decapping enzyme: NUDT16 (113253933).
* ADP-ribose => D-Ribose 5-phosphate. ADP-ribose + H2O <=> AMP + D-Ribose 5-phosphate (R01054, EC 3.6.1.13, 3.6.1.53). Catalysed by manganese-dependent ADP-ribose/CDP-alcohol diphosphatase: ADPRM (113271215); ADP-ribose diphosphatase / 8-oxo-dGDP phosphatase / ADP-D-ribose pyrophosphorylase: NUDT5 (113241068), 113242298; ADP-ribose diphosphatase: NUDT9 (113263169), 113243072.
* alpha-D-Ribose 1-phosphate <=> D-Ribose 5-phosphate (R01057, EC 5.4.2.2, 5.4.2.7). Catalysed by phosphoglucomutase: PGM1 (113254583); phosphoglucomutase / phosphopentomutase: PGM2 (113262400).
* P1,P4-Bis(5'-xanthosyl) tetraphosphate => XTP. P1,P4-Bis(5'-xanthosyl) tetraphosphate + H2O <=> XTP + Xanthosine 5'-phosphate (R02805, EC 3.6.1.17). Catalysed by bis(5'-nucleosidyl)-tetraphosphatase: NUDT2.
* XTP => Xanthosine 5'-phosphate. XTP + H2O <=> Xanthosine 5'-phosphate + Diphosphate (R02720, EC 3.6.1.66). Catalysed by XTP/dITP diphosphohydrolase: ITPA.
* dIDP <=> dITP. ATP + dIDP <=> ADP + dITP (R03530, EC 2.7.4.6). Catalysed by nucleoside-diphosphate kinase: NME2, NME1, NME4, NME7, NME3, NME6; adenylate/nucleoside-diphosphate kinase: AK9.
* dITP => 2'-Deoxyinosine 5'-phosphate. dITP + H2O <=> 2'-Deoxyinosine 5'-phosphate + Diphosphate (R03531, EC 3.6.1.66). Catalysed by XTP/dITP diphosphohydrolase: ITPA.
* dIDP => 2'-Deoxyinosine 5'-phosphate. dIDP + H2O <=> 2'-Deoxyinosine 5'-phosphate + Orthophosphate (R10235, EC 3.6.1.64). Catalysed by U8 snoRNA-decapping enzyme: NUDT16.
* Sulfate => Adenylyl sulfate. ATP + Sulfate <=> Diphosphate + Adenylyl sulfate (R00529, EC 2.7.7.4). Catalysed by 3'-phosphoadenosine 5'-phosphosulfate synthase: PAPSS2 (113258979), PAPSS1 (113255537).
* Adenylyl sulfate => 3'-Phosphoadenylyl sulfate. ATP + Adenylyl sulfate <=> ADP + 3'-Phosphoadenylyl sulfate (R00509, EC 2.7.1.25). Catalysed by 3'-phosphoadenosine 5'-phosphosulfate synthase: PAPSS2, PAPSS1.

Compounds on the reference map, across all species
ATP; ADP; CO2; Ammonia; AMP; GDP; Glycine; DNA; GTP; RNA; Glyoxylate; 3'-Phosphoadenylyl sulfate; Adenosine 3',5'-bisphosphate; Sulfate; L-Glutamine; ITP; Urea; IDP; D-Ribose 5-phosphate; 5-Phospho-alpha-D-ribose 1-diphosphate; IMP; dATP; GMP; Adenine; Carbamoyl phosphate; dADP; Oxalate; Adenosine; Adenylyl sulfate; Guanine; Hypoxanthine; dGTP; HCO3-; Inosine; ADP-ribose; Deoxyguanosine; dAMP; dGDP; dGMP; Urate; Xanthine; Guanosine; Allantoate; Deoxyadenosine; 3',5'-Cyclic AMP; (S)-Ureidoglycolate; alpha-D-Ribose 1-phosphate; Xanthosine 5'-phosphate; XTP; Oxalureate; 3',5'-Cyclic GMP; Guanosine 3',5'-bis(diphosphate); P1,P4-Bis(5'-adenosyl)tetraphosphate; P1,P4-Bis(5'-guanosyl) tetraphosphate; dIDP; dITP; 3'-AMP; Oxamate; Xanthosine; (S)-Ureidoglycine; (R)(-)-Allantoin; (S)-Allantoin; 2',3'-Cyclic AMP; N-Formiminoglycine; 5-Phosphoribosylamine; Aminoimidazole ribotide; Adenosine tetraphosphate; Inosine 5'-tetraphosphate; N6-(1,2-Dicarboxyethyl)-AMP; 5'-Phosphoribosylglycinamide; 5-Amino-4-imidazolecarboxyamide; 5'-Phosphoribosyl-N-formylglycinamide; P1,P4-Bis(5'-xanthosyl) tetraphosphate; Guanosine 3'-diphosphate 5'-triphosphate; 2-(Formamido)-N1-(5'-phosphoribosyl)acetamidine; 1-(5'-Phosphoribosyl)-5-amino-4-imidazolecarboxamide; 1-(5'-Phosphoribosyl)-5-formamido-4-imidazolecarboxamide; 1-(5-Phospho-D-ribosyl)-5-amino-4-imidazolecarboxylate; 1-(5'-Phosphoribosyl)-5-amino-4-(N-succinocarboxamide)-imidazole; 5-Aminoimidazole; Deoxyinosine; Urate-3-ribonucleoside; 5-Ureido-4-imidazole carboxylate; 5-Amino-4-imidazole carboxylate; Acetyl adenylate; Guanosine 3'-phosphate; 2',3'-Cyclic GMP; Imidazolone; 2'-Deoxyinosine 5'-phosphate; P1,P3-Bis(5'-adenosyl) triphosphate; 5'-Benzoylphosphoadenosine; 5'-Butyrylphosphoinosine; 5-Hydroxyisourate; 5-Hydroxy-2-oxo-4-ureido-2,5-dihydro-1H-imidazole-5-carboxylate; 5-Carboxyamino-1-(5-phospho-D-ribosyl)imidazole; N6-Succino-2-amino-2'-deoxyadenylate; dZMP; dZDP; dZTP; 8-Hydroxyadenine; 2,8-Dihydroxyadenine

Modules complete in this genome
* De novo purine biosynthesis, PRPP + glutamine => IMP (M00048)
* Adenine ribonucleotide biosynthesis, IMP => ADP,ATP (M00049)
* Guanine ribonucleotide biosynthesis, IMP => GDP,GTP (M00050)
* Deoxyribonucleotide biosynthesis, ADP/GDP/CDP/UDP => dATP/dGTP/dCTP/dUTP (M00053)
* PRPP biosynthesis, ribose-5P => PRPP (M00005)
* Guanine ribonucleotide degradation, GMP => Urate (M00959)
* Adenine ribonucleotide degradation, AMP => Urate (M00958)

Related pathways
* Pentose phosphate pathway; Arginine biosynthesis; Alanine, aspartate and glutamate metabolism; Glycine, serine and threonine metabolism; Histidine metabolism; Glyoxylate and dicarboxylate metabolism; Thiamine metabolism; Riboflavin metabolism; Folate biosynthesis
